Siroheme biosynthesis in Streptococcus ovuberis

Class: Porphyrin-containing compound metabolism. Proteins placed by automatic annotation (unreviewed entries).

Sub-pathway: sirohydrochlorin from precorrin-2
Step 1 of 1: precorrin-2 dehydrogenase (EC 1.3.1.76). Genes: HF992_06055 (A0A7X6MZV2)
  precorrin-2 + NAD(+) = sirohydrochlorin + NADH + 2 H(+) [RHEA:15613]
